UMP biosynthesis via de novo pathway in Rhodotorula graminis WP1

Class: Pyrimidine metabolism. Proteins placed by automatic annotation (unreviewed entries).

Sub-pathway: (S)-dihydroorotate from bicarbonate
Step 2 of 3: aspartate carbamoyltransferase (EC 2.1.3.2); carbamoyl-phosphate synthase (glutamine-hydrolyzing) (EC 6.3.5.5); carbamoyl-phosphate synthase (ammonia) (EC 6.3.4.16); glutaminase (EC 3.5.1.2). Genes: RHOBADRAFT_33249 (A0A194SD95)
  carbamoyl phosphate + L-aspartate = N-carbamoyl-L-aspartate + phosphate + H(+) [RHEA:20013]
  hydrogencarbonate + L-glutamine + 2 ATP + H2O = carbamoyl phosphate + L-glutamate + 2 ADP + phosphate + 2 H(+) [RHEA:18633]
  hydrogencarbonate + NH4(+) + 2 ATP = carbamoyl phosphate + 2 ADP + phosphate + 2 H(+) [RHEA:18029]
  L-glutamine + H2O = L-glutamate + NH4(+) [RHEA:15889]

Sub-pathway: orotate from (S)-dihydroorotate (quinone route)
Step 1 of 1: dihydroorotate dehydrogenase (quinone) (EC 1.3.5.2). Genes: RHOBADRAFT_37426 (A0A194S1D8)
  (S)-dihydroorotate + a quinone = orotate + a quinol [RHEA:30187]

Not placed at a step:
Other members. Genes: RHOBADRAFT_18878 (A0A0P9GWW3), RHOBADRAFT_26625 (A0A194S3J7), RHOBADRAFT_33026 (A0A194SC99)
